Carbohydrate metabolism > fermentation > lactic acid fermentation
Glycine max, MapMan bin assignment (MapMan store resource 533)

Identifier: 3.11.2
Parent bin: Carbohydrate metabolism > fermentation
Child terms with annotated genes: Carbohydrate metabolism > fermentation > lactic acid fermentation > L-lactate dehydrogenase (3)

Carbohydrate metabolism > fermentation > lactic acid fermentation > L-lactate dehydrogenase (3):
- LOC100803035 (L-lactate dehydrogenase A)
- LOC100814897 (L-lactate dehydrogenase B)
- LOC100818856 (L-lactate dehydrogenase B)
